Pyrimidine biosynthesis in Caldithrix abyssi DSM 13497 LF13

Genome GCF_001886815.1 (Other_Bacteria); 9 of 10 orthologous groups present.

- PyrB, Asparta (COG0540; Hte carbamoyltransferase, catalytic subunit): Cabys_RS14755 (WP_006926913.1, 306 aa)
- AllB, Dihydroorotase (COG0044; EC 3.5.2.3): Cabys_RS09890 (WP_006930193.1, 485 aa), Cabys_RS14770 (WP_006926916.1, 424 aa)
- PyrD, Dihydroorotate dehydrogenase (COG0167; EC 1.3.5.2): Cabys_RS01210 (WP_006928236.1, 330 aa), Cabys_RS09925 (WP_218921382.1, 1050 aa), Cabys_RS14745 (WP_218921387.1, 309 aa)
- PyrE, Orotate phosphoribosyltransferase (COG0461; EC 2.4.2.10): Cabys_RS14765 (WP_006926915.1, 214 aa)
- PyrF, Orotidine-5'-phosphate decarboxylase (COG0284; EC 4.1.1.23): Cabys_RS14760 (WP_169313612.1, 228 aa)
- Adk, Adenylate kinase (COG0563; EC 2.7.4.3): Cabys_RS03005 (WP_006928649.1, 219 aa)
- PyrH, Uridylate kinase (COG0528; EC 2.7.4.22): Cabys_RS05100 (WP_006929089.1, 241 aa)
- Ndk, Nucleoside diphosphate kinase (COG0105; EC 2.7.4.6): Cabys_RS10250 (WP_006930299.1, 138 aa), Cabys_RS16120 (WP_006927218.1, 144 aa)
- PyrG, CTP synthase (UTP-ammonia lyase) (COG0504; EC 6.3.4.2): Cabys_RS05590 (WP_006929200.1, 537 aa)
Not found in this genome: PyrC (COG0418)
